Organism: Prasinoderma coloniale
Source: MapMan bin assignment (PLAZA 5.0)

Genes assigned to this bin (1):
- PRCOL_00005290

MapMan bin: Nucleotide metabolism > pyrimidines > catabolism > dihydropyrimidine dehydrogenase (PYD1)
Identifier: 6.2.4.3
Parent bin: Nucleotide metabolism > pyrimidines > catabolism
